Organism: Secale cereale
Source: MapMan bin assignment (PLAZA 5.0)

Co-translational insertion system (36):
GWHGASIY004257 GWHGASIY004258 GWHGASIY004296 GWHGASIY004297 GWHGASIY005222 GWHGASIY008093 GWHGASIY008550 GWHGASIY010707 GWHGASIY014822 GWHGASIY015002 GWHGASIY017030 GWHGASIY019467 GWHGASIY020088 GWHGASIY020672 GWHGASIY020804 GWHGASIY022871 GWHGASIY022872 GWHGASIY024078 GWHGASIY024079 GWHGASIY024080 GWHGASIY025324 GWHGASIY025577 GWHGASIY025945 GWHGASIY030219 GWHGASIY030305
GWHGASIY030921 GWHGASIY031867 GWHGASIY032818 GWHGASIY034851 GWHGASIY038142 GWHGASIY039522 GWHGASIY039828 GWHGASIY040133 GWHGASIY040134 GWHGASIY041363 GWHGASIY043209

GET post-translational insertion system (4):
GWHGASIY004854 GWHGASIY013605 GWHGASIY021193 GWHGASIY027332

MapMan bin: Protein translocation > endoplasmic reticulum
Identifier: 23.3
Parent bin: Protein translocation
Child terms with annotated genes: Protein translocation > endoplasmic reticulum > co-translational insertion system (36); Protein translocation > endoplasmic reticulum > GET post-translational insertion system (4)
